# Solute transport > carrier-mediated transport > glycerate:glycolate transporter (PLGG1)

Organism: Sorghum bicolor
Source: MapMan bin assignment (PLAZA 5.0)

Genes assigned to this bin (2):
- LOC110431860 (plastidal glycolate/glycerate translocator 1, chloroplastic-like)
- Sobic.001G283000

Identifier: 24.2.18
Parent bin: Solute transport > carrier-mediated transport
